Organism: Pelecanus crispus. Proteins placed by automatic annotation (unreviewed entries).

Other members. Genes: N334_01389 (A0A091SQ96)

Pathway: protein neddylation (protein modification) in Pelecanus crispus.
